Lipid IV(A) biosynthesis in Desulfomicrobium baculatum DSM 4028

Class: Glycolipid biosynthesis. Proteins placed by automatic annotation (unreviewed entries).

Sub-pathway: lipid IV(A) from (3R)-3-hydroxytetradecanoyl-[acyl-carrier-protein] and UDP-N-acetyl-alpha-D-glucosamine
Step 1 of 6: acyl-[acyl-carrier-protein]--UDP-N-acetylglucosamine O-acyltransferase (EC 2.3.1.129). Genes: lpxA (Dbac_3377, C7LPW7)
  a (3R)-hydroxyacyl-[ACP] + UDP-N-acetyl-alpha-D-glucosamine = a UDP-3-O-[(3R)-3-hydroxyacyl]-N-acetyl-alpha-D-glucosamine + holo-[ACP] [RHEA:67812]
Step 2 of 6: UDP-3-O-acyl-N-acetylglucosamine deacetylase (EC 3.5.1.108). Genes: lpxC (Dbac_2789, C7LU67)
  a UDP-3-O-[(3R)-3-hydroxyacyl]-N-acetyl-alpha-D-glucosamine + H2O = a UDP-3-O-[(3R)-3-hydroxyacyl]-alpha-D-glucosamine + acetate [RHEA:67816]
Step 6 of 6: tetraacyldisaccharide 4'-kinase (EC 2.7.1.130). Genes: lpxK (Dbac_3161, C7LXK0)
  a lipid A disaccharide + ATP = a lipid IVA + ADP + H(+) [RHEA:67840]
